A KEGG organism pathway
Organism: Clavibacter michiganensis subsp. michiganensis (Prokaryotes > Bacteria > Actinomycetota > Clavibacter)
Derived from the reference map by orthology, which does not show that the pathway is active here.

## Reactions
Links L-Aspartate 4-semialdehyde and L-2,4-Diaminobutanoate. L-Glutamate + L-Aspartate 4-semialdehyde <=> 2-Oxoglutarate + L-2,4-Diaminobutanoate (R06977, EC 2.6.1.76). Catalysed by diaminobutyrate-2-oxoglutarate transaminase: CMM_2873.
Links L-2,4-Diaminobutanoate and 1,3-Diaminopropane. L-2,4-Diaminobutanoate <=> 1,3-Diaminopropane + CO2 (R07650, EC 4.1.1.86). Catalysed by L-2,4-diaminobutyrate decarboxylase: CMM_2095.
Cadaverine + FADH2 + Oxygen <=> N-Hydroxycadaverine + FAD + H2O (R13598, EC 1.14.13.-). Catalysed by putrescine/cadaverine/1,3-diaminopropane N-hydroxylase: alcA (CMM_2094).

This pathway is Biosynthesis of various siderophores - Clavibacter michiganensis subsp. michiganensis.
KEGG pathway cmi00975
Class: Metabolism > Biosynthesis of other secondary metabolites
